Organism: Sediminispirochaeta smaragdinae DSM 11293, genome GCF_000143985.1 (Spirochaetota); 1 of 17 orthologous groups of one pathway present.

- PorT, Type IX secretion system outer membrane porin PorT/SprT, contains beta-barrel domain (COG6069): SPIRS_RS21535 (WP_245537651.1, 218 aa)
Not found in this genome: PorK (COG6063), PorL (COG6064), PorM (COG6065), PorN (COG6066), PorP (COG6067), PorQ (COG6068), PorU (COG6070), PorV (COG6071), PorW (COG6072), Plug (COG6074), PorX (COG6076), SprA (COG6073), SprB (COG6075), CTD-A (COG6083), CTD-B (COG6085), CTD-C (COG6086)

Pathway or system: Type IX secretion/gliding motility system.
